Organism: Solanum tuberosum
Source: MapMan bin assignment (Mercator4 v7, UniTato)

Genes assigned to this bin (2):
- Soltu.DM.08G020240
- Soltu.DM.08G003300

MapMan bin: Phytohormone action > jasmonic acid > perception and signal transduction > jasmonate-mediated regulatory activity > substrate adaptor *(SKIP31) of SCF E3 ubiquitin ligase activity
Identifier: 10.7.2.2.2
Parent bin: Phytohormone action > jasmonic acid > perception and signal transduction > jasmonate-mediated regulatory activity
